Organism: Sphingorhabdus lacus. Proteins placed by automatic annotation (unreviewed entries).

Sub-pathway: AMP from ADP
Step 1 of 1: adenylate kinase (EC 2.7.4.3). Genes: adk (EUU25_14560, A0A6I6L658)
  AMP + ATP = 2 ADP [RHEA:12973]

Sub-pathway: AMP from adenine
Step 1 of 1: adenine phosphoribosyltransferase (EC 2.4.2.7). Genes: apt (EUU25_09580, A0A6I6L517)
  AMP + diphosphate = 5-phospho-alpha-D-ribose 1-diphosphate + adenine [RHEA:16609]

Pathway: AMP biosynthesis via salvage pathway (purine metabolism) in Sphingorhabdus lacus.
